L-proline biosynthesis in Metallibacterium scheffleri

Class: Amino-acid biosynthesis. Proteins placed by automatic annotation (unreviewed entries).

Sub-pathway: L-glutamate 5-semialdehyde from L-glutamate
Step 1 of 2: glutamate 5-kinase (EC 2.7.2.11). Genes: proB (B1806_08260, A0A4S3KNP9)
  L-glutamate + ATP = L-glutamyl 5-phosphate + ADP [RHEA:14877]
Step 2 of 2: glutamate-5-semialdehyde dehydrogenase (EC 1.2.1.41). Genes: proA (B1806_08265, A0A4S3KNF2)
  L-glutamate 5-semialdehyde + phosphate + NADP(+) = L-glutamyl 5-phosphate + NADPH + H(+) [RHEA:19541]

Sub-pathway: L-proline from L-glutamate 5-semialdehyde
Step 1 of 1: pyrroline-5-carboxylate reductase (EC 1.5.1.2). Genes: proC (B1806_09925, A0A4S3KLX9)
  L-proline + NAD(+) = (S)-1-pyrroline-5-carboxylate + NADH + 2 H(+) [RHEA:14105]
  L-proline + NADP(+) = (S)-1-pyrroline-5-carboxylate + NADPH + 2 H(+) [RHEA:14109]
